Pathway: ErbB signaling pathway - Phaenicophaeus curvirostris (chestnut-breasted malkoha)
KEGG pathway pcur04012
Organism: Phaenicophaeus curvirostris (chestnut-breasted malkoha) (Eukaryotes > Animals > Birds > other Neoaves)
The steps and any description are KEGG's general ones. This genome's genes are matched to them by orthology.
Only part of this genome's gene assignments is listed here.
Class: Environmental Information Processing > Signal transduction

[Interactions and regulation (reference wiring, genes placed by orthology)]
  Key: -> activation, -| inhibition, => induced expression, =| repressed expression, --- binding, -+- dissociation, ..> indirect effect, -/- lost interaction, ... state change.
  EGF -> EGFR
  EGFR -> PLCG1/PLCG2/138719427 [PLCG1]; 138731190 [STAT5B]; CRKL/CRK; SHC1 group (SHC1, SHC2, SHC3, SHC4) (phosphorylation)
  EGFR -> SRC; GRB2
  PLCG1/PLCG2/138719427 [PLCG1] is linked to CAMK2D group (CAMK2D, CAMK2G, CAMK2A, CAMK2B) via D-myo-Inositol 1,4,5-trisphosphate
  PLCG1/PLCG2/138719427 [PLCG1] is linked to PRKCA/PRKCB/PRKCG via Diacylglycerol
  SRC -> PTK2 (phosphorylation)
  CRKL/CRK -> ABL1/ABL2
  SHC1 group -> GRB2
  GRB2 -> SOS1/SOS2
  SOS1/SOS2 -> KRAS/NRAS
  KRAS/NRAS -> BRAF/RAF1
  BRAF/RAF1 -> MAP2K1/MAP2K2 (phosphorylation)
  MAP2K1/MAP2K2 -> MAPK1 (phosphorylation)
  MAPK1 -> MYC (phosphorylation)
  GRB2 -> GAB1
  GAB1 -> PIK3CA group (PIK3CA, PIK3CB, PIK3CD, PIK3R3, PIK3R2, PIK3R1)
  PIK3CA group is linked to AKT3/AKT1/138734724 [AKT] via Phosphatidylinositol-3,4,5-trisphosphate
  AKT3/AKT1/138734724 [AKT] -> MTOR (phosphorylation)
  AKT3/AKT1/138734724 [AKT] -| GSK3B; CDKN1B; CDKN1A (phosphorylation)
  MTOR -> RPS6KB2/RPS6KB1 (phosphorylation)
  MTOR -| EIF4EBP1 (phosphorylation)
  EGFR -> PLCG1/PLCG2/138719427 [PLCG1]; CBL; 138731190 [STAT5B]; CRKL/CRK (phosphorylation)
  EGFR -> SRC; GRB2
  ERBB2 -> SHC1 group (phosphorylation)
  ERBB2 -> GRB2
  PAK2/PAK3/PAK6 ..> MAP2K4/MAP2K7
  MAP2K4/MAP2K7 -> MAPK10/MAPK8/MAPK9 (phosphorylation)
  MAPK10/MAPK8/MAPK9 -> JUN (phosphorylation)
  NRG2 -> ERBB3; ERBB4
  ERBB4 -> SHC1 group (phosphorylation)
  ERBB4 -> GRB2; PIK3CA group
  ERBB3 -> PIK3CA group
  ERBB4 -> 138731190 [STAT5B] (phosphorylation)
  the complex of ERBB3 + ERBB2 -> SHC1 group (phosphorylation)
  the complex of ERBB3 + ERBB2 -> GRB2
  NRG3 -> ERBB4
  the complex of ERBB4 + ERBB2 -> SHC1 group (phosphorylation)
  the complex of ERBB4 + ERBB2 -> GRB2; PIK3CA group

[Genes]
  PIK3CA (138724704): phosphatidylinositol-4,5-bisphosphate 3-kinase catalytic subunit alpha/beta/delta [K00922; EC 2.7.1.153]
  PIK3CB (138724960): phosphatidylinositol-4,5-bisphosphate 3-kinase catalytic subunit alpha/beta/delta [K00922; EC 2.7.1.153]
  PIK3CD (138729995): phosphatidylinositol-4,5-bisphosphate 3-kinase catalytic subunit alpha/beta/delta [K00922; EC 2.7.1.153]
  138719427: phosphatidylinositol phospholipase C, gamma-1 [K01116; EC 3.1.4.11]
  PLCG1 (138728518): phosphatidylinositol phospholipase C, gamma-1 [K01116; EC 3.1.4.11]
  PIK3R3 (138723687): phosphoinositide-3-kinase regulatory subunit alpha/beta/delta [K02649]
  PIK3R2 (138731824): phosphoinositide-3-kinase regulatory subunit alpha/beta/delta [K02649]
  PIK3R1 (138733511): phosphoinositide-3-kinase regulatory subunit alpha/beta/delta [K02649]
  PRKCA (138728871): classical protein kinase C alpha type [K02677; EC 2.7.11.13]
  GSK3B (138725837): glycogen synthase kinase 3 beta [K03083; EC 2.7.11.26]
  SOS1 (138718396): son of sevenless [K03099]
  SOS2 (138720497): son of sevenless [K03099]
  EGF (138719911): epidermal growth factor [K04357]
  EGFR (138722037): epidermal growth factor receptor [K04361; EC 2.7.10.1]
  GRB2 (138728786): growth factor receptor-bound protein 2 [K04364]
  BRAF (138721560): B-Raf proto-oncogene serine/threonine-protein kinase [K04365; EC 2.7.11.1]
  RAF1 (138725107): RAF proto-oncogene serine/threonine-protein kinase [K04366; EC 2.7.11.1]
  MAP2K1 (138725519): mitogen-activated protein kinase kinase 1 [K04368; EC 2.7.12.2]
  MAP2K2 (138731877): mitogen-activated protein kinase kinase 2 [K04369; EC 2.7.12.2]
  MAPK1 (138727869): mitogen-activated protein kinase 1/3 [K04371; EC 2.7.11.24]
  MYC (138719394): Myc proto-oncogene protein [K04377]
  PAK2 (138724869): p21-activated kinase 2 [K04410; EC 2.7.11.1]
  MAP2K4 (138728751): mitogen-activated protein kinase kinase 4 [K04430; EC 2.7.12.2]
  MAP2K7 (138734032): mitogen-activated protein kinase kinase 7 [K04431; EC 2.7.12.2]
  CRKL (138727832): C-crk adapter molecule crk [K04438]
  CRK (138729678): C-crk adapter molecule crk [K04438]
  MAPK10 (138719864): mitogen-activated protein kinase 8/9/10 (c-Jun N-terminal kinase) [K04440; EC 2.7.11.24]
  MAPK8 (138724348): mitogen-activated protein kinase 8/9/10 (c-Jun N-terminal kinase) [K04440; EC 2.7.11.24]
  MAPK9 (138726882): mitogen-activated protein kinase 8/9/10 (c-Jun N-terminal kinase) [K04440; EC 2.7.11.24]
  JUN (138723043): transcription factor AP-1 [K04448]
  AKT3 (138718144): RAC serine/threonine-protein kinase [K04456; EC 2.7.11.1]
  AKT1 (138721626): RAC serine/threonine-protein kinase [K04456; EC 2.7.11.1]
  138734724: RAC serine/threonine-protein kinase [K04456; EC 2.7.11.1]
  CAMK2D (138719752): calcium/calmodulin-dependent protein kinase (CaM kinase) II [K04515; EC 2.7.11.17]
  CAMK2G (138724029): calcium/calmodulin-dependent protein kinase (CaM kinase) II [K04515; EC 2.7.11.17]
  CAMK2A (138726914): calcium/calmodulin-dependent protein kinase (CaM kinase) II [K04515; EC 2.7.11.17]
  CAMK2B (138731639): calcium/calmodulin-dependent protein kinase (CaM kinase) II [K04515; EC 2.7.11.17]
  RPS6KB2 (138720829): ribosomal protein S6 kinase beta [K04688; EC 2.7.11.1]
  RPS6KB1 (138729503): ribosomal protein S6 kinase beta [K04688; EC 2.7.11.1]
  CBL (138730800): E3 ubiquitin-protein ligase CBL [K04707; EC 2.3.2.27]
  ERBB2 (138731345): receptor tyrosine-protein kinase erbB-2 [K05083; EC 2.7.10.1]
  ERBB3 (138732807): receptor tyrosine-protein kinase erbB-3 [K05084; EC 2.7.10.1]
  ERBB4 (138722432): receptor tyrosine-protein kinase erbB-4 [K05085; EC 2.7.10.1]
  NRG2 (138727295): neuregulin 2 [K05456]
  NRG3 (138723832): neuregulin 3 [K05457]
  SRC (138728267): tyrosine-protein kinase Src [K05704; EC 2.7.10.2]
  PTK2 (138719419): focal adhesion kinase 1 [K05725; EC 2.7.10.2]
  PAK3 (138726257): p21-activated kinase 3 [K05733; EC 2.7.11.1]
  PAK6 (138720828): p21-activated kinase 6 [K05735; EC 2.7.11.1]
  PLCG2 (138726678): phosphatidylinositol phospholipase C, gamma-2 [K05859; EC 3.1.4.11]
  SHC1 (138732244): SHC-transforming protein 1 [K06279]
  ABL1 (138729171): abelson tyrosine-protein kinase 1 [K06619; EC 2.7.10.2]
  CDKN1B (138723880): cyclin-dependent kinase inhibitor 1B [K06624]
  CDKN1A (138730529): cyclin-dependent kinase inhibitor 1A [K06625]
  MTOR (138729988): serine/threonine-protein kinase mTOR [K07203; EC 2.7.11.1]
  EIF4EBP1 (138731631): eukaryotic translation initiation factor 4E binding protein 1 [K07205]
  KRAS (138723572): GTPase KRas [K07827]
  NRAS (138730604): GTPase NRas [K07828]
  ABL2 (138723515): abelson tyrosine-protein kinase 2 [K08887; EC 2.7.10.2]
  GAB1 (138719830): GRB2-associated-binding protein 1 [K09593]
  138731190: signal transducer and activator of transcription 5B [K11224]
  SHC2 (138731835): SHC-transforming protein 2 [K17447]
  SHC3 (138733231): SHC-transforming protein 3 [K17448]
  SHC4 (138725666): SHC-transforming protein 4 [K17449]
  PRKCB (138727509): classical protein kinase C beta type [K19662; EC 2.7.11.13]
  PRKCG (138734947): classical protein kinase C gamma type [K19663; EC 2.7.11.13]
